Reactions with no subsystem in Shewanella frigidimarina NCIMB 400
Subsystem of EMBL GEMs Shewanella frigidimarina NCIMB 400, a genome-scale metabolic model of Shewanella frigidimarina NCIMB 400. It holds 19 reactions and 16 genes.

1. Alcohol dehydrogenase (propanol), EC 1.1.1.202
   NAD+ + 1-Propanol ⇌ H+ + NADH + Propanal  (cytosol)
   Genes: kdnB [WP_011637226_1] or SFRI_RS17715 [WP_011638870_1]

2. Arsenate reductase (thioredoxin), EC 1.20.4.4
   Arsenate + Reduced thioredoxin → Arsenite + H2O + Oxidized thioredoxin  (cytosol)
   Genes: SFRI_RS20580 [WP_011639411_1]

3. Oxygen Independent coproporphyrinogen-III oxidase
   2 S-Adenosyl-L-methionine + Coproporphyrinogen III + 2 NADPH + 2 Ferredoxin (oxidized form 4:2) → 2 CO2 + 2 5'-Deoxyadenosine + 2 H+ + 2 L-Methionine + 2 NADP+ + Protoporphyrinogen IX + 2 Ferredoxin (reduced form 4:2)  (cytosol)
   Genes: mnmL [WP_011638398_1]

4. Biomass reaction
   0.000215957 10-Formyltetrahydrofolate + 0.497466 L-Alanine + 0.000215957 S-Adenosyl-L-methionine + 0.286451 L-Arginine + 0.233442 L-Asparagine + 0.233442 L-Aspartate + 52.4155 ATP + 0.00504062 Calcium + 0.00504062 Chloride + 0.000557809 CoA + 9.68419e-05 Co2+ + 0.129292 CTP + 0.000686609 Cu2+ + 0.0886878 L-Cysteine + 0.0253397 DATP + 0.0261638 DCTP + 0.0261638 DGTP + 0.0253397 DTTP + 0.000215957 FAD + 0.00650293 Fe2+ + 0.00756142 Fe3+ + 0.254849 L-Glutamine + 0.254849 L-Glutamate + 0.59329 Glycine + 0.208303 GTP + 47.0666 H2O + 0.0917461 L-Histidine + 0.281354 L-Isoleucine + 0.189029 Potassium + 0.436303 L-Leucine + 0.332324 L-Lysine + 0.148832 L-Methionine + 0.00840103 Magnesium + 0.000215957 5,10-Methylenetetrahydrofolate + 0.000669178 Mn2+ + 9.68419e-05 Menaquinol 8 + 0.00177318 NAD+ + 0.000432883 NADP+ + 0.179414 L-Phenylalanine + 0.214074 L-Proline + 0.000215957 Pyridoxal 5'-phosphate + 0.000215957 Riboflavin + 0.208977 L-Serine + 0.004201 Sulfate + 0.000215957 5,6,7,8-Tetrahydrofolate + 0.000215957 Thiamine diphosphate + 0.245675 L-Threonine + 0.0550478 L-Tryptophan + 0.133541 L-Tyrosine + 0.0968419 Undecaprenyl-diphospho-N-acetylmuramoyl-(N-acetylglucosamine)-L-ala-D-glu-meso-2,6-diaminopimeloyl-D-ala-D-ala + 0.139553 UTP + 0.409798 L-Valine + 0.000330231 Zinc → 52.2462 ADP + 52.2462 H+ + 52.242 Phosphate + 0.749462 Diphosphate  (cytosol)

5. 3 hydroxyacyl CoA dehydratase  3 hydroxydodecanoyl CoA
   (S)-3-Hydroxydodecanoyl-CoA ⇌ H2O + Trans Dodec 2 enoyl CoA  (cytosol)
   Genes: SFRI_RS06890 [WP_011636815_1]

6. Flavodoxin reductase (NADPH), EC 1.19.1.1, 1.19.1.
   H+ + NADPH + Flavodoxin (oxidized) - obsolete → NADP+ + Flavodoxin (reduced) - obsolete  (cytosol)
   Genes: SFRI_RS03250 [WP_011636122_1] and fldA [WP_011637371_1]

7. Glutaredoxin reductase, EC 1.8.4.2
   Glutaredoxin (oxidized) + 2 Reduced glutathione → Glutaredoxin (reduced) + Oxidized glutathione  (cytosol)
   Genes: SFRI_RS07545 [WP_011636939_1] or grxD [WP_011637214_1]

8. Glutathione peroxidase
   Oxidized glutathione + 2 H2O ⇌ 2 Reduced glutathione + Hydrogen peroxide  (extracellular space)
   Genes: SFRI_RS14305 [WP_011638213_1]

9. HOPNTAL3, EC 4.1.3.39
   4-Hydroxy-2-oxopentanoate → Acetaldehyde + Pyruvate  (cytosol)

10. L-alanine dehydrogenase, EC 1.4.1.1
   H+ + NADH + Ammonium + Pyruvate → L-Alanine + H2O + NAD+  (cytosol)
   Genes: ald [WP_041412915_1]

11. Acetohydroxy acid isomeroreductase, EC 1.1.1.86
   (S)-2-Acetolactate + H+ + NADPH → (R)-2,3-Dihydroxy-3-methylbutanoate + NADP+  (cytosol)
   Genes: ilvC [WP_011635910_1]

12. 3-ketoacyl-CoA thiolase, EC 2.3.1.9
   3-Oxohexanoyl-CoA + CoA → Acetyl-CoA + Butanoyl-CoA  (cytosol)
   Genes: fadA [WP_011635504_1] or SFRI_RS06875 [WP_011636812_1] or fadI [WP_011638126_1]

13. Hydroxymethylglutaryl CoA synthase (ir), EC 2.3.3.10
   Acetoacetyl-CoA + Acetyl-CoA + H2O → CoA + H+ + Hydroxymethylglutaryl CoA  (cytosol)

14. 3-ketoacyl-CoA thiolase, EC 2.3.1.9
   3-Oxooctanoyl-CoA + CoA → Acetyl-CoA + Hexanoyl-CoA (n-C6:0CoA)  (cytosol)
   Genes: fadA [WP_011635504_1] or fadI [WP_011638126_1]

15. 3-ketoacyl-CoA thiolase, EC 2.3.1.9
   3-Oxodecanoyl-CoA + CoA → Acetyl-CoA + Octanoyl-CoA (n-C8:0CoA)  (cytosol)
   Genes: fadA [WP_011635504_1] or fadI [WP_011638126_1]

16. 3-ketoacyl-CoA thiolase, EC 2.3.1.9
   3-Oxododecanoyl-CoA + CoA → Acetyl-CoA + Decanoyl-CoA (n-C10:0CoA)  (cytosol)
   Genes: fadA [WP_011635504_1] or fadI [WP_011638126_1]

17. 3-ketoacyl-CoA thiolase, EC 2.3.1.9
   3-Oxotetradecanoyl-CoA + CoA → Acetyl-CoA + Dodecanoyl-CoA (n-C12:0CoA)  (cytosol)
   Genes: fadA [WP_011635504_1] or fadI [WP_011638126_1]

18. 3-ketoacyl-CoA thiolase, EC 2.3.1.9
   3-Oxohexadecanoyl-CoA + CoA → Acetyl-CoA + Tetradecanoyl-CoA (n-C14:0CoA)  (cytosol)
   Genes: fadA [WP_011635504_1] or fadI [WP_011638126_1]

19. Succinyldiaminopimelate transaminase, EC 2.6.1.17
   L-Glutamate + N-Succinyl-2-L-amino-6-oxoheptanedioate → 2-Oxoglutarate + N-Succinyl-LL-2,6-diaminoheptanedioate  (cytosol)
   Genes: SFRI_RS17010 [WP_011638738_1]

Genes: ald, kdnB, SFRI_RS17715, SFRI_RS20580, mnmL, SFRI_RS06890, SFRI_RS03250, fldA, SFRI_RS07545, grxD, SFRI_RS14305, ilvC, fadA, SFRI_RS06875, fadI, SFRI_RS17010